Pathway: Fructose and mannose metabolism - Spirochaeta africana
KEGG pathway sfc00051
Organism: Spirochaeta africana (Prokaryotes > Bacteria > Spirochaetota > Spirochaeta)
Genes are placed on KEGG's reference pathway by orthology. The organism may not use every step.
Class: Metabolism > Carbohydrate metabolism

GDP-Man biosynthesis, Fru-6P => GDP-Man (module M01000, partly present):
1. D-Fructose 6-phosphate <=> D-Mannose 6-phosphate. D-Mannose 6-phosphate <=> D-Fructose 6-phosphate (R00772, EC 5.3.1.8). Catalysed by mannose-6-phosphate isomerase: Spiaf_1179; mannose-1-phosphate guanylyltransferase / mannose-6-phosphate isomerase: Spiaf_0677.
2. D-Mannose 6-phosphate <=> D-Mannose 1-phosphate. Reaction R01818. No gene is listed for this step.
3. D-Mannose 1-phosphate => GDP-mannose. GTP + D-Mannose 1-phosphate <=> Diphosphate + GDP-mannose (R00885, EC 2.7.7.13). Catalysed by mannose-1-phosphate guanylyltransferase / mannose-6-phosphate isomerase: Spiaf_0677.

Further reactions:
* D-Fructose => D-Fructose 6-phosphate. ATP + D-Fructose <=> ADP + D-Fructose 6-phosphate (R00760, EC 2.7.1.4). Catalysed by fructokinase: Spiaf_1483.
* D-Fructose 6-phosphate => D-Fructose 1,6-bisphosphate. ATP + D-Fructose 6-phosphate <=> ADP + D-Fructose 1,6-bisphosphate (R00756, EC 2.7.1.11). Catalysed by 6-phosphofructokinase 1: Spiaf_2436; ATP-dependent phosphofructokinase / diphosphate-dependent phosphofructokinase: Spiaf_0482.
* D-Fructose 6-phosphate <=> D-Fructose 1,6-bisphosphate. Diphosphate + D-Fructose 6-phosphate <=> Orthophosphate + D-Fructose 1,6-bisphosphate (R00764, EC 2.7.1.90). Catalysed by diphosphate-dependent phosphofructokinase: Spiaf_1173; ATP-dependent phosphofructokinase / diphosphate-dependent phosphofructokinase: Spiaf_0482.
* D-Fructose 1,6-bisphosphate <=> D-Glyceraldehyde 3-phosphate. D-Fructose 1,6-bisphosphate <=> Glycerone phosphate + D-Glyceraldehyde 3-phosphate (R01068, EC 4.1.2.13). Catalysed by fructose-bisphosphate aldolase, class II: Spiaf_0622.
* D-Glyceraldehyde 3-phosphate <=> Glycerone phosphate (R01015, EC 5.3.1.1). Catalysed by triosephosphate isomerase (TIM): Spiaf_1631.
* D-Fructose 1-phosphate <=> Glycerone phosphate + D-Glyceraldehyde (R02568, EC 4.1.2.13). Catalysed by fructose-bisphosphate aldolase, class II: Spiaf_0622.
* D-Fructose 1-phosphate => D-Fructose 1,6-bisphosphate. ATP + D-Fructose 1-phosphate <=> ADP + D-Fructose 1,6-bisphosphate (R13203, EC 2.7.1.56). Catalysed by 1-phosphofructokinase: Spiaf_0684.
* D-Fructose => D-Fructose 1-phosphate. Protein N(pi)-phospho-L-histidine + D-Fructose <=> Protein histidine + D-Fructose 1-phosphate (R03232, EC 2.7.1.202). Catalysed by fructose PTS system EIIBC or EIIC component: Spiaf_0685.
* alpha-D-Glucose <=> D-Fructose (R00878, EC 5.3.1.5). Catalysed by xylose isomerase: Spiaf_2331.
* D-Allose 6-phosphate <=> D-Allulose 6-phosphate (R09030, EC 5.3.1.6). Catalysed by ribose 5-phosphate isomerase B: Spiaf_0128.
